L-serine biosynthesis in Saitoella complicata NRRL Y-17804

Class: Amino-acid biosynthesis. Proteins placed by automatic annotation (unreviewed entries).

Sub-pathway: L-serine from 3-phospho-D-glycerate
Step 2 of 3: phosphoserine transaminase (EC 2.6.1.52). Genes: G7K_5842-t1 (A0A0E9NPI8)
  O-phospho-L-serine + 2-oxoglutarate = 3-phosphooxypyruvate + L-glutamate [RHEA:14329]
  4-(phosphooxy)-L-threonine + 2-oxoglutarate = (R)-3-hydroxy-2-oxo-4-phosphooxybutanoate + L-glutamate [RHEA:16573]

Not placed at a step:
Other members. Genes: G7K_4449-t1 (A0A0E9NKE6)
